# Vesicle trafficking > anterograde trafficking > Coat protein II (COPII) coatomer machinery > coat protein complex > Sec23/24 cargo adaptor subcomplex

Organism: Physcomitrium patens
Source: MapMan bin assignment (MapMan store resource 542)

Vesicle trafficking > anterograde trafficking > Coat protein II (COPII) coatomer machinery > coat protein complex > Sec23/24 cargo adaptor subcomplex > component Sec23 (5):
- pp3c10_18520v3.1
- pp3c13_1360v3.1
- pp3c3_1570v3.1
- pp3c3_29390v3.1
- pp3c6_940v3.1

Vesicle trafficking > anterograde trafficking > Coat protein II (COPII) coatomer machinery > coat protein complex > Sec23/24 cargo adaptor subcomplex > component Sec24 (5):
pp3c1_22900v3.1 pp3c1_22750v3.1 pp3c2_16660v3.1 pp3c2_16480v3.1 pp3c1_17880v3.1

Identifier: 22.1.1.1.3
Parent bin: Vesicle trafficking > anterograde trafficking > Coat protein II (COPII) coatomer machinery > coat protein complex
Child terms with annotated genes: Vesicle trafficking > anterograde trafficking > Coat protein II (COPII) coatomer machinery > coat protein complex > Sec23/24 cargo adaptor subcomplex > component Sec23 (5); Vesicle trafficking > anterograde trafficking > Coat protein II (COPII) coatomer machinery > coat protein complex > Sec23/24 cargo adaptor subcomplex > component Sec24 (5)
